Organism: Nanobdella aerobiophila, genome GCF_023169545.1 (Other_Archaea); 9 of 16 orthologous groups of one pathway present.

- RpoA, DNA-directed RNA polymerase, alpha subunit/40 kD subunit (COG0202): MJ2HA_RS02710 (WP_258393014.1, 258 aa)
- RpoB, DNA-directed RNA polymerase, beta subunit/140 kD subunit (COG0085): MJ2HA_RS00590 (WP_258393333.1, 505 aa), MJ2HA_RS00595 (WP_258393334.1, 600 aa)
- RpoC, DNA-directed RNA polymerase, beta' subunit/160 kD subunit (COG0086): MJ2HA_RS00600 (WP_258393335.1, 887 aa), MJ2HA_RS00605 (WP_258393336.1, 362 aa)
- RpoF, DNA-directed RNA polymerase, subunit F (COG1460): MJ2HA_RS00180 (WP_258393257.1, 104 aa)
- RpoZ, DNA-directed RNA polymerase, subunit K/omega (COG1758): MJ2HA_RS00810 (WP_258393375.1, 65 aa)
- RPB5, DNA-directed RNA polymerase, subunit H, RpoH/RPB5 (COG2012): MJ2HA_RS00585 (WP_258393332.1, 100 aa)
- RPB7, DNA-directed RNA polymerase, subunit E'/Rpb7 (COG1095): MJ2HA_RS03205 (WP_258393106.1, 181 aa)
- RPB9, DNA-directed RNA polymerase, subunit M/Transcription elongation factor TFIIS (COG1594): MJ2HA_RS02025 (WP_258392891.1, 103 aa)
- RPB11, DNA-directed RNA polymerase, subunit L/RPAC2 (COG1761): MJ2HA_RS00015 (WP_258393226.1, 93 aa)
Not found in this genome: RpoD (COG0568), RpoE (COG1595), RpoE (COG3343), RpoEps (COG5503), RpoN (COG1508), FliA (COG1191), RPC10 (COG1996)

Pathway or system: RNA polymerase.
